AGORA2 Anaerobiospirillum succiniciproducens DSM 640001: Galactose metabolism
Organism: Anaerobiospirillum succiniciproducens DSM 640001
7 reactions and 6 genes.

1. 2-dehydro-3-deoxy-6-phosphogalactonate aldolase, EC 4.1.2.21
   2-Dehydro-3-deoxy-D-galactonate 6-phosphate ⇌ Glyceraldehyde 3-phosphate + Pyruvate  (cytosol)
   Genes: g.207031.CDS.714

2. b-galactosidase, EC 3.2.1.23
   H2O + Lactose → D-Galactose + D-glucose  (cytosol)
   Genes: g.207031.CDS.1272 or g.207031.CDS.1272

3. Galactokinase, EC 2.7.1.6
   ATP + D-Galactose → ADP + D-galactopyranose 1-phosphate + H+  (cytosol)
   Genes: g.207031.CDS.497

4. Galactose-1-Phosphate Uridylyltransferase, EC 2.7.7.10, 2.7.7.64
   D-galactopyranose 1-phosphate + H+ + UTP ⇌ Diphosphate + UDP-D-galactose(2-)  (cytosol)
   Genes: g.207031.CDS.369

5. UDPglucose 4-Epimerase, EC 5.1.3.2
   UDPglucose ⇌ UDP-D-galactose(2-)  (cytosol)
   Genes: g.207031.CDS.444

6. UDPglucose-Hexose-1-Phosphate Uridylyltransferase, EC 2.7.7.12
   D-galactopyranose 1-phosphate + UDPglucose ⇌ D-Glucose 1-phosphate + UDP-D-galactose(2-)  (cytosol)

7. UTP-Glucose-1-Phosphate Uridylyltransferase, EC 2.7.7.9
   D-Glucose 1-phosphate + H+ + UTP ⇌ Diphosphate + UDPglucose  (cytosol)
   Genes: g.207031.CDS.405

Genes: g.207031.CDS.714, g.207031.CDS.497, g.207031.CDS.369, g.207031.CDS.405, g.207031.CDS.1272, g.207031.CDS.444